Organism: Brachypodium stacei
Source: PlantRegMap (part 2 of 2)
Method: promoter scan with the factor's binding motif, no further support

Genes with the motif in their promoter, continued:
Brast05G022600, Brast09G045600, Brast04G340600, Brast02G053900, Brast08G223700, Brast03G062500, Brast05G021000, Brast07G138200, Brast09G182100, Brast09G065600, Brast03G235400, Brast06G084000, Brast02G051900, Brast08G006600, Brast02G289600, Brast07G224900, Brast09G222400, Brast04G207000, Brast01G148800, Brast10G092300, Brast08G129800, Brast01G073400, Brast01G267900, Brast04G293700, Brast01G351500,
Brast04G301400, Brast10G036700, Brast06G167900, Brast05G115800, Brast02G274100, Brast01G339800, Brast05G291800, Brast06G160400, Brast10G021300, Brast10G120700, Brast04G189400, Brast02G262600, Brast08G013000, Brast01G223600, Brast03G068900, Brast07G176000, Brast10G066200, Brast05G258800, Brast02G361200, Brast01G035600, Brast09G221700, Brast10G072000, Brast08G197600, Brast06G037000, Brast09G120400,
Brast03G035900, Brast02G090900, Brast10G064300, Brast01G253700, Brast04G087600, Brast02G240800, Brast08G027900, Brast02G387500, Brast06G073200, Brast10G123600, Brast06G068000, Brast07G212500, Brast06G215300, Brast06G033500, Brast04G304000, Brast07G235800, Brast03G011100, Brast09G182300, Brast05G236200, Brast06G035600, Brast01G007300, Brast04G008900, Brast02G379600, Brast09G131000, Brast09G033100,
Brast08G232600, Brast03G076800, Brast06G238500, Brast07G208600, Brast02G006600, Brast02G373000, Brast03G051300, Brast08G047000, Brast10G003900, Brast06G092700, Brast07G051300, Brast08G004200, Brast01G010200, Brast03G310100, Brast08G194500, Brast07G065700, Brast06G207000, Brast09G030200, Brast09G054800, Brast02G211200, Brast02G016600, Brast10G178200, Brast01G082200, Brast05G002700, Brast05G070600,
Brast01G120800, Brast08G081500, Brast01G399300, Brast02G389100, Brast02G039800, Brast02G328500, Brast08G047100, Brast03G163100, Brast04G015000, Brast04G236900, Brast06G008300, Brast01G046100, Brast02G385400, Brast03G068400, Brast05G019200, Brast03G279400, Brast09G091400, Brast10G071800, Brast02G336400, Brast06G127100, Brast07G135100, Brast09G155000, Brast06G225500, Brast06G202100, Brast01G363200,
Brast07G005800, Brast02G092600, Brast09G181100, Brast04G305100, Brast07G024400, Brast01G334200, Brast02G311100, Brast05G231500, Brast04G190900, Brast02G013400, Brast06G024600, Brast05G067300, Brast04G284400, Brast10G162500, Brast01G365400, Brast05G044300, Brast06G213700, Brast06G045600, Brast02G075200, Brast06G014600, Brast08G245400, Brast06G062500, Brast02G329000, Brast03G085400, Brast02G309900,
Brast03G033200, Brast01G212900, Brast09G266500, Brast03G019800, Brast07G229100, Brast09G158500, Brast09G050000, Brast05G136700, Brast05G061000, Brast01G374000, Brast08G129400, Brast05G081100, Brast09G178500, Brast09G190400, Brast07G020900, Brast02G154400, Brast07G202500, Brast03G209900, Brast02G386400, Brast03G058100, Brast10G130900, Brast03G196000, Brast10G072300, Brast04G289200, Brast05G028100,
Brast06G117800, Brast06G132600, Brast01G333400, Brast01G041600, Brast08G154600, Brast04G309300, Brast02G380200, Brast01G079900, Brast01G019600, Brast01G240500, Brast03G279500, Brast01G193100, Brast02G224500, Brast06G157000, Brast04G142400, Brast03G186800, Brast04G281400, Brast10G165100, Brast03G303600, Brast03G059300, Brast10G196800, Brast10G039800, Brast02G055600, Brast04G013200, Brast04G246500,
Brast02G092900, Brast05G298600, Brast02G311200, Brast06G109200, Brast02G012900, Brast04G336500, Brast04G256000, Brast03G188000, Brast01G018800, Brast08G181700, Brast07G217000, Brast07G100800, Brast02G327700, Brast07G001900, Brast07G231900, Brast02G295700, Brast08G204600, Brast01G177000, Brast04G052000, Brast04G098500, Brast02G363200, Brast02G308800, Brast04G294700, Brast08G156600, Brast03G006000,
Brast04G268300, Brast07G152100, Brast01G360200, Brast01G314200, Brast07G150600, Brast04G275200, Brast03G066300, Brast01G248700, Brast01G169400, Brast03G094400, Brast07G045100, Brast07G096600, Brast07G008300, Brast09G094200, Brast04G210700, Brast05G288800, Brast08G042900, Brast01G119300, Brast06G137500, Brast01G297500, Brast08G212000, Brast05G039900, Brast06G023500, Brast03G206000, Brast05G027300,
Brast10G044200, Brast03G038800, Brast04G304800, Brast08G066300, Brast03G225400, Brast03G188200, Brast05G073300, Brast08G176500, Brast02G055800, Brast01G405300, Brast03G161700, Brast01G058000, Brast04G263500, Brast06G058300, Brast02G036200, Brast08G085400, Brast01G035300, Brast10G139900, Brast01G224800, Brast03G257600, Brast06G031500, Brast04G230900, Brast04G099000, Brast06G006600, Brast01G101900,
Brast02G283600, Brast07G057300, Brast03G043000, Brast03G266200, Brast04G095200, Brast08G226700, Brast02G093100, Brast06G021000, Brast04G211100, Brast08G018500, Brast05G085800, Brast03G200700, Brast06G132700, Brast10G119200, Brast02G242800, Brast01G223800, Brast03G270700, Brast02G247400, Brast09G164600, Brast01G141000, Brast02G080700, Brast07G024500, Brast01G079000, Brast07G081200, Brast03G083800,
Brast07G243300, Brast10G127800, Brast09G207300, Brast04G266700, Brast04G149300, Brast03G254600, Brast09G031100, Brast04G152700, Brast01G048100, Brast08G171100, Brast07G242900, Brast05G083600, Brast09G111100, Brast10G140800, Brast02G241300, Brast05G244700, Brast01G209900, Brast01G227900, Brast07G197600, Brast05G239000, Brast09G149200, Brast07G123400, Brast05G046600, Brast07G004100, Brast02G246200,
Brast09G017300, Brast06G203100, Brast07G061900, Brast01G178000, Brast05G021700, Brast04G175700, Brast03G309300, Brast10G121100, Brast08G155500, Brast04G149500, Brast04G259200, Brast06G122300, Brast09G190200, Brast09G041100, Brast05G010100, Brast02G318500, Brast10G136300, Brast08G227800, Brast01G337700, Brast05G017800, Brast06G074400, Brast02G201500, Brast01G156700, Brast08G006000, Brast04G013700,
Brast10G001300, Brast06G246300, Brast09G009300, Brast06G104200, Brast01G186900, Brast02G287300, Brast03G045800, Brast10G031900, Brast09G162500, Brast02G383600, Brast04G280200, Brast04G139700, Brast05G138000, Brast03G070200, Brast05G252400, Brast04G155500, Brast10G102700, Brast06G208300, Brast09G015000, Brast03G146600, Brast07G002500, Brast01G156600, Brast09G184900, Brast05G019600, Brast06G010800,
Brast10G017300, Brast09G025400, Brast02G165500, Brast06G133400, Brast03G219100, Brast02G050400, Brast04G288600, Brast01G145600, Brast07G024700, Brast03G010000, Brast10G017000, Brast07G031200, Brast03G102400, Brast02G044900, Brast03G029500, Brast08G076000, Brast06G095000, Brast07G078000, Brast02G227900, Brast03G021800, Brast03G186100, Brast04G039100, Brast10G043900, Brast03G011200, Brast02G333400,
Brast03G306900, Brast03G267100, Brast01G360400, Brast10G038300, Brast06G225900, Brast10G015500, Brast06G201000, Brast09G089000, Brast09G213900, Brast05G051900, Brast08G062100, Brast10G140000, Brast04G067100, Brast07G092100, Brast08G204000, Brast02G189300, Brast10G126100, Brast01G066700, Brast03G008200, Brast10G150600, Brast10G014300, Brast02G372400, Brast08G215900, Brast02G222800, Brast04G164900,
Brast08G040300, Brast01G228700, Brast07G080500, Brast08G004400, Brast06G115900, Brast06G202300, Brast01G373900, Brast01G235100, Brast10G121200, Brast08G246900, Brast03G288500, Brast09G265100, Brast05G282100, Brast01G362400, Brast06G154400, Brast02G372500, Brast08G174200, Brast01G252900, Brast07G095800, Brast05G067400, Brast04G241200, Brast03G283700, Brast02G107900, Brast09G005500, Brast04G027300,
Brast02G059600, Brast05G159100, Brast08G007800, Brast09G122500, Brast05G261100, Brast10G194100, Brast02G067400, Brast10G177000, Brast07G167200, Brast02G385200, Brast07G182600, Brast09G041000, Brast04G170200, Brast07G232400, Brast05G257300, Brast03G107700, Brast03G166200, Brast10G060000, Brast03G297300, Brast05G108200, Brast03G286700, Brast03G136400, Brast03G138300, Brast04G014200, Brast06G233600,
Brast07G120200, Brast06G165100, Brast10G027400, Brast09G234400, Brast04G009300, Brast04G149600, Brast09G066000, Brast05G129100, Brast10G194400, Brast05G010400, Brast04G201600, Brast07G018000, Brast04G013900, Brast03G157600, Brast03G190100, Brast04G047300, Brast04G120600, Brast01G164900, Brast03G150900, Brast05G024000, Brast05G298700, Brast07G176700, Brast02G118700, Brast03G222000, Brast08G006500,
Brast07G165400, Brast08G113400, Brast02G329100, Brast09G031600, Brast09G020000, Brast05G047500, Brast01G206500, Brast02G159300, Brast08G157600, Brast06G100800, Brast10G092200, Brast06G009600, Brast05G173400, Brast07G021400, Brast01G243200, Brast07G207000, Brast04G091700, Brast08G121600, Brast07G158900, Brast02G102700, Brast05G264700, Brast02G004100, Brast01G133400, Brast02G210500, Brast05G003800,
Brast05G031900, Brast02G251800, Brast07G052100, Brast07G228700, Brast05G023700, Brast09G170000, Brast02G250200, Brast05G176800, Brast06G137400, Brast10G026200, Brast02G233300, Brast08G038500, Brast08G187200, Brast04G090700, Brast02G037200, Brast06G153900, Brast04G251100, Brast01G145500, Brast08G140600, Brast08G212700, Brast10G191600, Brast09G130400, Brast09G099000, Brast03G108500, Brast02G373400,
Brast09G046700, Brast03G042800, Brast07G130800, Brast05G031000, Brast04G195300, Brast06G118000, Brast09G193700, Brast06G041000, Brast07G094200, Brast04G051600, Brast02G230700, Brast03G014000, Brast02G288300, Brast10G129600, Brast10G141500, Brast10G196900, Brast07G001700, Brast03G108700, Brast03G157400, Brast08G239000, Brast05G050200, Brast06G168000, Brast05G139100, Brast03G013300, Brast10G031800,
Brast04G197300, Brast06G116600, Brast04G079300, Brast02G336800, Brast04G322800, Brast07G221500, Brast07G132700, Brast10G171300, Brast01G315200, Brast05G026700, Brast02G313400, Brast01G060900, Brast03G132200, Brast05G097800, Brast01G082500, Brast05G299600, Brast04G219800, Brast08G201700, Brast02G025700, Brast08G096000, Brast07G034800, Brast10G046200, Brast08G138700, Brast06G133500, Brast03G178800,
Brast02G345900, Brast03G299600, Brast06G046500, Brast07G036800, Brast08G051000, Brast06G154300, Brast05G247900, Brast04G278300, Brast05G216300, Brast04G269400, Brast07G001000, Brast07G095600, Brast05G260200, Brast01G155100, Brast01G136300, Brast01G204600, Brast09G021500, Brast02G388200, Brast04G106500, Brast04G270200, Brast03G109400, Brast06G068600, Brast09G040200, Brast03G169500, Brast10G157300,
Brast03G058700, Brast04G286700, Brast05G294900, Brast09G018900, Brast10G028600, Brast09G181400, Brast02G359000, Brast05G254100, Brast04G208900, Brast03G283200, Brast03G141900, Brast06G216300, Brast09G249000, Brast03G006900, Brast05G299400, Brast02G017000, Brast06G143300, Brast07G038000, Brast09G231900, Brast10G135200, Brast02G371300, Brast03G087300, Brast01G343700, Brast07G239200, Brast03G154800,
Brast02G055900, Brast05G142600, Brast03G170400, Brast07G052500, Brast04G253900, Brast02G154300, Brast06G047800, Brast01G174900, Brast06G035500, Brast06G023700, Brast06G181500, Brast02G046100, Brast03G185200, Brast09G028200, Brast05G056300, Brast09G007200, Brast06G047100, Brast09G044500, Brast09G135900, Brast06G124000, Brast10G160000, Brast01G273000, Brast09G117800, Brast04G228600, Brast05G064100,
Brast09G064900, Brast07G031100, Brast09G134900, Brast03G000200, Brast07G052300, Brast04G323800, Brast01G082300, Brast03G263900, Brast02G007200, Brast04G313000, Brast02G354200, Brast05G275000, Brast01G007600, Brast04G035600, Brast02G387400, Brast07G239300, Brast05G299900, Brast08G135300, Brast09G096900, Brast07G181200, Brast06G246900, Brast06G043800, Brast06G021100, Brast05G025100, Brast07G179800,
Brast06G206700, Brast04G237300, Brast10G186100, Brast08G214000, Brast06G190400, Brast04G019200, Brast02G212400, Brast01G192000, Brast01G189400, Brast10G004900, Brast06G191700, Brast10G137800, Brast07G202200, Brast05G190000, Brast09G249800, Brast02G201800, Brast08G195000, Brast01G395100, Brast08G014700, Brast03G312200, Brast03G038900, Brast03G210100, Brast04G288400, Brast05G156200, Brast10G101300,
Brast09G248600, Brast05G237200, Brast05G022500, Brast05G006300, Brast07G038800, Brast04G232500, Brast07G106600, Brast01G278100, Brast02G358300, Brast02G365900, Brast03G063300, Brast02G256500, Brast07G241100, Brast05G252500, Brast04G216600, Brast01G372200, Brast03G004000, Brast06G188200, Brast01G364800, Brast10G120300, Brast04G076800, Brast03G101600, Brast09G194000, Brast03G102300, Brast09G022900,
Brast10G060600, Brast05G276200, Brast08G010000, Brast01G304400, Brast02G358100, Brast05G057900, Brast04G084400, Brast06G009300, Brast05G263300, Brast04G317900, Brast01G118700, Brast09G076200, Brast10G155600, Brast01G043800, Brast01G331800, Brast04G238500, Brast06G207700, Brast04G195400, Brast03G201800, Brast03G286500, Brast05G201600, Brast10G176500, Brast03G115200, Brast05G286300, Brast03G251200,
Brast02G215800, Brast01G110700, Brast06G102500, Brast02G327400, Brast05G247600, Brast10G122400, Brast03G181800, Brast02G005600, Brast05G063900, Brast07G219900, Brast06G218700, Brast01G233100, Brast04G147000, Brast04G302100, Brast01G339100, Brast08G242500, Brast06G109600, Brast03G209700, Brast10G145400, Brast06G230900, Brast01G004600, Brast08G197300, Brast04G291400, Brast10G029500, Brast01G268900,
Brast07G056100, Brast09G172700, Brast04G194900, Brast10G094800, Brast09G264100, Brast03G221700, Brast05G057300, Brast02G124600, Brast03G280300, Brast08G196500, Brast06G173200, Brast03G009900, Brast02G077700, Brast03G123200, Brast02G075600, Brast06G084600, Brast05G016000, Brast09G163900, Brast05G091300, Brast06G099400, Brast06G029500, Brast09G053800, Brast08G208300, Brast06G044800, Brast10G133900,
Brast02G274600, Brast06G174200, Brast01G123200, Brast09G244000, Brast06G146000, Brast05G034900, Brast10G055900, Brast01G317100, Brast01G017800, Brast03G111200, Brast06G043700, Brast06G051500, Brast08G089200, Brast03G054000, Brast08G003600, Brast03G020100, Brast05G196900, Brast04G044100, Brast05G302100, Brast03G156500, Brast02G049800, Brast04G171900, Brast09G012600, Brast05G001200, Brast07G013800,
Brast03G123800, Brast10G026800, Brast08G210300, Brast05G265900, Brast09G270800, Brast03G242600, Brast05G003100, Brast06G214400, Brast06G005700, Brast01G400500, Brast01G180000, Brast01G394900, Brast06G097000, Brast04G203600, Brast03G309500, Brast04G316700, Brast04G329400, Brast09G210700, Brast01G151200, Brast05G229700, Brast06G117700, Brast09G023700, Brast05G172300, Brast02G363300, Brast06G226900,
Brast06G031000, Brast07G242300, Brast03G295600, Brast02G039700, Brast05G169100, Brast03G173000, Brast06G046100, Brast03G108600, Brast02G370500, Brast03G241400, Brast02G314100, Brast07G244200, Brast07G066400, Brast04G239300, Brast05G016200, Brast07G228200, Brast06G090500, Brast01G386600, Brast02G247100, Brast05G070100, Brast02G387000, Brast02G366200, Brast09G052300, Brast10G149100, Brast03G300000,
Brast06G027400, Brast09G200700, Brast10G182000, Brast02G108300, Brast05G106800, Brast02G269100, Brast04G049100, Brast04G342500, Brast02G251700, Brast02G351800, Brast09G269400, Brast02G217600, Brast03G266400, Brast08G149300, Brast08G134400, Brast05G011000, Brast03G060400, Brast02G314200, Brast02G312000, Brast06G057100, Brast05G236500, Brast07G009000, Brast02G127500, Brast09G010400, Brast07G028500,
Brast01G339700, Brast08G200700, Brast06G069200, Brast07G066000, Brast10G092800, Brast02G242400, Brast03G276200, Brast04G215700, Brast06G011900, Brast10G078900, Brast06G027500, Brast06G065700, Brast02G054800, Brast02G186000, Brast08G127200, Brast03G173100, Brast06G182100, Brast03G285300, Brast09G138900, Brast09G115900, Brast07G202900, Brast08G198200, Brast03G099600, Brast05G015900, Brast05G213900,
Brast06G140900, Brast03G079700, Brast10G161100, Brast04G323600, Brast02G017700, Brast07G001200, Brast05G091000, Brast06G194900, Brast04G159900, Brast04G113000, Brast03G131100, Brast02G180000, Brast04G072400, Brast02G159600, Brast06G244200, Brast10G151100, Brast10G102800, Brast01G034800, Brast05G069500, Brast06G101200, Brast07G003300, Brast07G099200, Brast02G153800, Brast06G152300, Brast06G021500,
Brast02G206500, Brast02G387900, Brast01G059600, Brast07G183000, Brast05G078800, Brast03G022300, Brast05G038500, Brast09G100500, Brast10G097300, Brast10G157000, Brast04G090600, Brast05G242800, Brast01G239200, Brast02G258300, Brast05G127800, Brast02G021200, Brast01G250000, Brast01G371000, Brast06G005800, Brast09G037400, Brast04G003600, Brast05G155400, Brast09G131700, Brast08G140400, Brast05G198700,
Brast06G176500, Brast01G218300, Brast06G203900, Brast04G234400, Brast10G192600, Brast07G022600, Brast09G041700, Brast10G173400, Brast02G075000, Brast10G164900, Brast05G080100, Brast08G024600, Brast09G270500, Brast06G118200, Brast07G033500, Brast07G155600, Brast01G002200, Brast05G042100, Brast04G271900, Brast05G074800, Brast09G251400, Brast04G091200, Brast06G234700, Brast06G028700, Brast03G266600,
Brast04G118300, Brast02G248000, Brast06G119200, Brast10G086900, Brast07G184700, Brast06G047000, Brast06G185400, Brast05G196200, Brast06G206400, Brast02G168900, Brast08G133000, Brast09G228800, Brast01G060600, Brast09G049400, Brast05G145500, Brast04G099400, Brast01G247800, Brast07G147500, Brast07G079100, Brast07G023000, Brast02G106200, Brast01G132500, Brast02G023400, Brast02G256900, Brast09G021200,
Brast04G336300, Brast02G299200, Brast05G295600, Brast10G051000, Brast06G091700, Brast01G389100, Brast06G234600, Brast10G124700, Brast03G245400, Brast02G200600, Brast07G221600, Brast07G010400, Brast07G124600, Brast05G084000, Brast01G246300, Brast02G187100, Brast06G242700, Brast05G003000, Brast05G056900, Brast09G004300, Brast05G266200, Brast10G075400, Brast02G223100, Brast09G168000, Brast04G324700,
Brast01G286300, Brast01G211100, Brast10G128200, Brast01G232300, Brast01G148100, Brast07G003700, Brast05G229500, Brast10G019000, Brast01G331100, Brast06G020400, Brast07G196000, Brast07G001100, Brast02G047300, Brast01G116000, Brast04G004100, Brast01G137700, Brast07G190300, Brast02G247300, Brast06G204900, Brast02G213600, Brast08G059800, Brast07G211200, Brast01G103200, Brast04G259100, Brast05G058900,
Brast09G024500, Brast05G018600, Brast05G038000, Brast09G216400, Brast09G147700, Brast03G288600, Brast07G036900, Brast05G295400, Brast05G075300, Brast07G155000, Brast03G280600, Brast10G008500, Brast05G005600, Brast07G234300, Brast05G066000, Brast09G011400, Brast09G214700, Brast04G056800, Brast05G226800, Brast04G252100, Brast09G121700, Brast02G139000, Brast08G005400, Brast10G143100, Brast10G070400,
Brast06G051900, Brast07G237300, Brast06G018400, Brast03G021900, Brast09G097400, Brast05G227900, Brast03G292500, Brast05G284700, Brast05G289300, Brast08G131200, Brast03G159500, Brast01G044700, Brast05G019800, Brast02G302600, Brast01G323000, Brast06G179000, Brast07G016100, Brast07G091100, Brast03G155200, Brast05G117800, Brast06G180900, Brast04G338900, Brast02G245500, Brast05G103900, Brast01G409400,
Brast02G210200, Brast09G217600, Brast03G283300, Brast05G090400, Brast01G090700, Brast06G207400, Brast07G186000, Brast10G127300, Brast05G230600, Brast03G248400, Brast01G140800, Brast09G131100, Brast04G336100, Brast01G143700, Brast03G190000, Brast01G048500, Brast04G306900, Brast02G382600, Brast03G196200, Brast09G010300, Brast08G082600, Brast09G251500, Brast08G047600, Brast02G093400, Brast04G307500,
Brast02G357400, Brast09G080900, Brast09G171600, Brast03G139000, Brast04G009700, Brast02G281200, Brast05G183300, Brast03G265500, Brast03G236300, Brast04G251000, Brast06G203000, Brast10G077000, Brast03G065500, Brast06G243300, Brast04G297200, Brast08G242700, Brast02G174900, Brast08G101900, Brast09G118100, Brast06G187600, Brast01G229200, Brast03G300800, Brast02G345800, Brast07G057500, Brast10G035500,
Brast03G193900, Brast07G200100, Brast01G030000, Brast06G011800, Brast05G019500, Brast03G101700, Brast01G063800, Brast04G289400, Brast02G084700, Brast10G109700, Brast08G010400, Brast08G147700, Brast08G120000, Brast01G031400, Brast02G190700, Brast01G123600, Brast08G232300, Brast06G241000, Brast10G148300, Brast04G341200, Brast04G267900, Brast01G127200, Brast03G293900, Brast03G211000, Brast10G077100,
Brast09G224700, Brast03G043800, Brast05G159700, Brast03G002900, Brast09G201900, Brast02G082600, Brast04G307800, Brast08G244900, Brast06G062200, Brast01G334700, Brast08G067600, Brast02G041500, Brast06G033600, Brast04G288800, Brast03G259800, Brast03G189300, Brast05G063600, Brast04G285000, Brast03G110400, Brast08G156200, Brast01G086000, Brast06G150900, Brast06G223100, Brast03G294700, Brast01G185300,
Brast05G261500, Brast01G030100, Brast09G263900, Brast02G352700, Brast05G255400, Brast08G236800, Brast06G126700, Brast01G366700, Brast06G093500, Brast01G116500, Brast08G248500, Brast06G194200, Brast05G173300, Brast05G231400, Brast02G303600, Brast07G074200, Brast09G077200, Brast10G198100, Brast02G212800, Brast10G129400, Brast08G178800, Brast04G286600, Brast03G298400, Brast02G150200, Brast01G313000,
Brast01G191700, Brast05G258900, Brast06G008700, Brast07G155500, Brast05G000400, Brast04G124000, Brast01G366600, Brast04G076000, Brast03G293000, Brast09G014500, Brast05G083700, Brast06G044400, Brast08G198400, Brast01G108800, Brast09G123900, Brast02G117200, Brast03G198800, Brast04G280800, Brast02G139300, Brast09G195200, Brast03G019400, Brast05G243300, Brast02G151500, Brast02G304500, Brast03G083700,
Brast10G167800, Brast07G157600, Brast05G002800, Brast05G190300, Brast09G116000, Brast07G102800, Brast03G080800, Brast01G395900, Brast10G109100, Brast01G211600, Brast02G038500, Brast05G142200, Brast08G079700, Brast02G326500, Brast10G171500, Brast03G229900, Brast09G196700, Brast05G167400, Brast08G002000, Brast09G248000, Brast08G214100, Brast04G196100, Brast03G192400, Brast08G173600, Brast03G045600,
Brast03G210200, Brast01G312700, Brast02G019200, Brast09G010600, Brast06G226400, Brast10G030700, Brast02G076300, Brast03G104100, Brast08G230700, Brast03G072700, Brast03G074300, Brast06G016300, Brast09G248200, Brast05G034700, Brast10G103200, Brast03G073300, Brast10G044100, Brast04G060600, Brast04G320000, Brast06G198000, Brast07G068700, Brast03G258200, Brast07G053800, Brast03G272800, Brast09G206400,
Brast09G251000, Brast06G112600, Brast04G063600, Brast05G142500, Brast04G128300, Brast08G038000, Brast05G220400, Brast03G019000, Brast02G034000, Brast06G040800, Brast08G028800, Brast02G258100, Brast02G268200, Brast01G086100, Brast06G212500, Brast03G037100, Brast10G183000, Brast02G050900, Brast05G017100, Brast02G229900, Brast09G079300, Brast05G071200, Brast08G001600, Brast03G212700, Brast05G286500,
Brast04G097600, Brast02G007700, Brast01G176700, Brast04G163400, Brast01G295800, Brast07G079600, Brast08G024200, Brast03G024000, Brast06G202200, Brast01G019900, Brast10G181100, Brast06G157100, Brast09G106200, Brast03G051800, Brast04G331000, Brast10G025100, Brast09G098500, Brast04G316100, Brast08G037700, Brast05G117700, Brast01G305900, Brast06G070900, Brast08G029200, Brast04G144300, Brast04G282600,
Brast10G004500, Brast10G097900, Brast09G201200, Brast04G224300, Brast07G000800, Brast06G034000, Brast04G171400, Brast10G073700, Brast04G028100, Brast02G355500, Brast01G227700, Brast02G168500, Brast04G036200, Brast09G016200, Brast05G239300, Brast09G047300, Brast02G395400, Brast01G105900, Brast07G037400, Brast05G136400, Brast08G163800, Brast05G150800, Brast05G166400, Brast06G183500, Brast04G294000,
Brast04G145200, Brast03G061900, Brast01G241500, Brast05G023600, Brast08G119600, Brast07G058900, Brast10G042500, Brast01G052100, Brast06G184800, Brast05G246900, Brast07G120000, Brast10G047200, Brast01G367600, Brast10G139800, Brast02G232000, Brast10G114600, Brast07G025900, Brast10G071400, Brast09G198100, Brast05G051000, Brast02G261500, Brast07G093100, Brast09G223400, Brast06G218200, Brast07G238900,
Brast08G029700, Brast03G174200, Brast01G050900, Brast02G131600, Brast07G142400, Brast02G108500, Brast01G020500, Brast10G055800, Brast08G024800, Brast04G007500, Brast05G274300, Brast02G121400, Brast05G097500, Brast02G098100, Brast09G013000, Brast03G217500, Brast07G108400, Brast07G130600, Brast09G108300, Brast05G145700, Brast10G159000, Brast03G163200, Brast02G144100, Brast10G057500, Brast09G104200,
Brast04G289000, Brast02G038900, Brast01G353500, Brast04G065900, Brast03G278600, Brast08G163700, Brast04G273300, Brast07G031400, Brast10G076300, Brast10G122500, Brast08G203000, Brast02G277600, Brast03G259300, Brast09G265500, Brast08G219300, Brast05G279700, Brast07G054800, Brast02G290700, Brast08G160700, Brast01G214700, Brast04G283300, Brast02G293800, Brast09G153800, Brast02G284500, Brast10G149900,
Brast07G163900, Brast07G065500, Brast06G164200, Brast06G047900, Brast01G208600, Brast07G059500, Brast03G159100, Brast07G187600, Brast04G202200, Brast06G093700, Brast10G150900, Brast02G338200, Brast06G131500, Brast02G096500, Brast05G022000, Brast02G283200, Brast03G246200, Brast04G184500, Brast05G022400, Brast01G273700, Brast05G049800, Brast03G298000, Brast06G134200, Brast06G151400, Brast02G011400,
Brast01G039000, Brast10G178500, Brast05G174200, Brast09G263700, Brast05G009700, Brast10G130300, Brast01G151700, Brast08G178900, Brast09G125500, Brast06G077000, Brast06G197100, Brast08G182900, Brast05G061600, Brast10G194200, Brast06G188000, Brast06G182000, Brast10G188600, Brast02G306200, Brast04G001200, Brast05G283400, Brast02G334700, Brast06G186800, Brast03G306800, Brast09G091000, Brast10G185200,
Brast01G003800, Brast06G016100, Brast03G225800, Brast04G179100, Brast08G111400, Brast01G178700, Brast07G106700, Brast04G246400, Brast05G288600, Brast03G041700, Brast10G185000, Brast01G158200, Brast08G141000, Brast02G136300, Brast02G010500, Brast06G013400, Brast02G161800, Brast02G392000, Brast02G006300, Brast10G186600, Brast03G057100, Brast07G197400, Brast02G307300, Brast10G141900, Brast01G369000,
Brast09G002600, Brast02G189100, Brast06G002900, Brast02G362700, Brast08G050800, Brast08G178600, Brast04G271800, Brast01G132700, Brast09G020100, Brast02G053500, Brast09G256000, Brast08G023900, Brast03G117200, Brast04G293900, Brast10G199900, Brast01G390500, Brast02G305900, Brast03G264800, Brast05G261200, Brast06G137700, Brast01G398300, Brast02G000900, Brast01G378800, Brast08G018000, Brast06G156300,
Brast03G118000, Brast07G140900, Brast01G284600, Brast09G081500, Brast07G230800, Brast02G321700, Brast04G062400, Brast01G118000, Brast08G211000, Brast07G154600, Brast07G202000, Brast10G014900, Brast02G118000, Brast03G096600, Brast03G223800, Brast08G223300, Brast05G003500, Brast06G114300, Brast08G152800, Brast03G163300, Brast03G047800, Brast01G261100, Brast04G085200, Brast02G127600, Brast10G011100,
Brast04G331700, Brast04G173500, Brast04G293800, Brast10G115200, Brast02G139700, Brast07G157000, Brast09G078700, Brast05G232900, Brast02G342400, Brast04G320500, Brast10G001200, Brast02G389300, Brast04G227400, Brast05G259400, Brast09G074400, Brast01G188900, Brast02G153500, Brast07G105800, Brast06G142900, Brast02G328800, Brast04G166000, Brast04G129300, Brast10G031100, Brast04G316600, Brast06G188700,
Brast06G240600, Brast01G228100, Brast01G231700, Brast03G031500, Brast05G016500, Brast06G047600, Brast04G014100, Brast02G248500, Brast03G208500, Brast04G316400, Brast04G167200, Brast03G130000, Brast04G100500, Brast04G110700, Brast08G000400, Brast08G170800, Brast03G230700, Brast01G277600, Brast10G082300, Brast09G226300, Brast04G228400, Brast02G149700, Brast08G229200, Brast02G382400, Brast10G150200,
Brast04G261000, Brast01G358600, Brast05G285700, Brast04G073800, Brast05G271900, Brast06G029000, Brast07G205200, Brast03G284900, Brast08G148300, Brast01G324200, Brast02G363000, Brast03G150400, Brast03G163800, Brast05G253900, Brast08G205600, Brast07G024200, Brast03G201100, Brast08G004600, Brast02G069300, Brast04G158100, Brast10G110800, Brast07G227500, Brast05G103400, Brast05G253000, Brast03G200100,
Brast03G233700, Brast02G176000, Brast08G069200, Brast02G377300, Brast01G060100, Brast09G100900, Brast05G103500, Brast09G004700, Brast02G315100, Brast03G135400, Brast04G217600, Brast01G000100, Brast05G171900, Brast03G140800, Brast01G394100, Brast06G005600, Brast08G068200, Brast05G191600, Brast01G204700, Brast09G127100, Brast04G228500, Brast09G206500, Brast09G187600, Brast07G196900, Brast04G341400,
Brast10G064900, Brast09G058200, Brast08G221000, Brast07G183500, Brast01G020900, Brast01G302800, Brast05G187900, Brast09G214200, Brast05G029400, Brast05G003400, Brast07G003600, Brast10G073600, Brast04G219200, Brast09G218900, Brast02G281400, Brast06G240800, Brast09G231700, Brast08G006100, Brast02G098900, Brast03G306000, Brast04G316800, Brast08G158900, Brast07G084900, Brast10G161200, Brast04G172700,
Brast06G194800, Brast06G045900, Brast05G063800, Brast09G108000, Brast10G176300, Brast08G208200, Brast10G028400, Brast10G043100, Brast07G218700, Brast02G390100, Brast10G125800, Brast10G102500, Brast02G206600, Brast01G294800, Brast09G062000, Brast02G197000, Brast09G255900, Brast07G129800, Brast03G257200, Brast06G176200, Brast09G229100, Brast04G060300, Brast01G147300, Brast05G250100, Brast01G077300,
Brast01G206600, Brast04G065700, Brast01G253200, Brast02G217200, Brast02G188800, Brast06G210000, Brast07G179000, Brast08G189400, Brast09G269100, Brast05G088000, Brast05G255600, Brast08G122400, Brast04G278700, Brast10G016800, Brast09G173300, Brast05G008100, Brast06G063000, Brast01G197000, Brast06G012200, Brast09G055200, Brast02G350900, Brast01G113600, Brast08G009700, Brast04G295000, Brast06G023400,
Brast10G081600, Brast04G054300, Brast09G235800, Brast09G122000, Brast05G217900, Brast08G010200, Brast02G206700, Brast03G216000, Brast03G010200, Brast01G203900, Brast07G046000, Brast06G095400, Brast06G182200, Brast07G012900, Brast05G291100, Brast02G137200, Brast07G172300, Brast10G083100, Brast05G226100, Brast06G191900, Brast06G192200, Brast02G354800, Brast01G108400, Brast02G176200, Brast01G383900,
Brast10G033200, Brast02G376100, Brast07G017400, Brast04G255700, Brast01G252400, Brast06G188500, Brast05G135000, Brast01G242100, Brast06G177500, Brast02G385300, Brast07G011100, Brast02G323000, Brast07G007200, Brast06G048000, Brast03G266100, Brast01G197300, Brast03G070400, Brast05G016100, Brast09G107500, Brast06G120900, Brast01G193400, Brast07G113800, Brast05G032000, Brast09G009400, Brast02G166500,
Brast01G208500, Brast03G189200, Brast06G023900, Brast01G065100, Brast02G092400, Brast08G036400, Brast01G187400, Brast02G082500, Brast01G069100, Brast04G223700, Brast02G237800, Brast08G060300, Brast04G217900, Brast05G066900, Brast08G088800, Brast10G147800, Brast04G292600, Brast01G261000, Brast06G214500, Brast02G346700, Brast03G023500, Brast04G244900, Brast01G269100, Brast09G033300, Brast06G187900,
Brast05G294200, Brast02G139100, Brast03G164900, Brast07G181100, Brast02G045000, Brast05G248900, Brast10G064100, Brast06G189300, Brast05G035200, Brast01G026900, Brast04G313400, Brast08G016500, Brast04G186800, Brast08G013300, Brast03G169800, Brast09G254500, Brast01G155700, Brast08G171900, Brast04G025500, Brast08G011500, Brast06G161000, Brast04G206300, Brast10G152100, Brast07G101300, Brast09G020200,
Brast03G226800, Brast08G019300, Brast08G207100, Brast07G221800, Brast05G254200, Brast03G103400, Brast10G112900, Brast08G229000, Brast10G193800

Regulon: Brast05G095300 targets
